Organism: Arachis ipaensis

Inferred computationally, by protein orthology, from the curated rice pathway; names of forms and residue numbers follow that pathway's proteins.

Steps in order:

(1) Methionine adenosyltransferase
Equation: L-Met + ATP + H2O → AdoMet + Pi + PPi
Takes place in: cytosol
Catalysed by: Homologues of S-adenosylmethionine synthetase (LOC_OS05G04510.1), methionine adenosyltransferase activity (EC 2.5.1.6)
Where:
  L-Met = L-methionine zwitterion
  AdoMet = S-adenosyl-L-methionine zwitterion
  Homologues of S-adenosylmethionine synthetase (LOC_OS05G04510.1) = any of Araip.R525U, Araip.XJS45, Araip.WY7N2
Follows, from another pathway: 5-methyltetrahydropteroyltriglutamate--homocysteine S-methyltransferase
Leads to: step 2

(2) 1-aminocyclopropane-1-carboxylate synthase
Equation: AdoMet → 5'-methylthioadenosine + 1-aminocyclopropane-1-carboxylate
Takes place in: cytosol
Catalysed by: aminocyclopropane carboxylate synthetase, 1-aminocyclopropane-1-carboxylate synthase activity (EC 4.4.1.14)
Where:
  5'-methylthioadenosine = 5'-S-methyl-5'-thioadenosine
  1-aminocyclopropane-1-carboxylate = 1-aminocyclopropanecarboxylic acid
  aminocyclopropane carboxylate synthetase = any of Araip.RMU5T, Homologues of aminocyclopropane carboxylase synthase (LOC_OS05G10780.1), Homologues of aminocyclopropane carboxylase synthase (LOC_OS03G51740.1)
  Homologues of aminocyclopropane carboxylase synthase (LOC_OS05G10780.1) = any of Araip.57AWT, Araip.ATI1Y
  Homologues of aminocyclopropane carboxylase synthase (LOC_OS03G51740.1) = any of Araip.JB6HG, Araip.2S9Y0
Leads to: step 3
Leads on, in another pathway, to: 1-aminocyclopropane-1-carboxylate oxidase

(3) Methylthioadenosine nucleosidase
Equation: 5'-methylthioadenosine + H2O → 5-methylthioribose + Ade
Takes place in: cytosol
Catalysed by: Araip.UMR2E, methylthioadenosine nucleosidase activity (EC 3.2.2.16)
Where:
  5-methylthioribose = S-methyl-5-thio-D-ribose
  Ade = adenine
Leads to: step 4

(4) 5-methylthioribose kinase
Equation: ATP + 5-methylthioribose → ADP + 5-methylthioribose-1-phosphate
Takes place in: cytosol
Catalysed by: Homologues of methylthioribose kinase (LOC_OS04G57410.1), S-methyl-5-thioribose kinase activity (EC 2.7.1.100)
Where:
  5-methylthioribose-1-phosphate = S-methyl-5-thio-alpha-D-ribose 1-phosphate
  Homologues of methylthioribose kinase (LOC_OS04G57410.1) = any of Araip.4F25B, Araip.207MI
Leads to: step 5

(5) 5-methylthioribose-1-phosphate isomerase
Equation: 5-methylthioribose-1-phosphate → 5-methylthioribulose-1-phosphate
Takes place in: cytosol
Catalysed by: Araip.425B7, S-methyl-5-thioribose-1-phosphate isomerase activity (EC 5.3.1.23)
Where:
  5-methylthioribulose-1-phosphate = S-methyl-5-thio-D-ribulose 1-phosphate

Genes (12): Araip.207MI, Araip.2S9Y0, Araip.425B7, Araip.4F25B, Araip.57AWT, Araip.ATI1Y, Araip.JB6HG, Araip.R525U, Araip.RMU5T, Araip.UMR2E, Araip.WY7N2, Araip.XJS45

These steps make up the pathway: Methionine salvage pathway
Plant Reactome R-AIP-1119624; GO: L-methionine salvage (GO:0071267)

Part of: Amino acid metabolism